One subsystem of Gut microbiome atlas model msp_0740, a genome-scale metabolic model of unclassified Lachnospiraceae (metagenomic species pangenome msp_0740): 16 reactions.
The model file names no subsystems; reactions are grouped by the subsystem or pathway that their identifiers have in BiGG, VMH, KEGG or MetaCyc, so a group may be only a fragment of its pathway.

reaction | equation | compartment | EC | gene rule | PMID
(R)-Mevalonate:NAD+ oxidoreductase (CoA-acetylating) | 2 NAD + CoA + Mevalonic acid ⇌ 2 NADH + 2 H+ + HMG-CoA | cytosol | 1.1.1.88 | - | -
ATP:(R)-5-phosphomevalonate phosphotransferase | ATP + 5-phosphomevalonate ⇌ ADP + 5-diphosphomevalonate | cytosol | 2.7.4.2 | - | -
ATP:(R)-5-diphosphomevalonate carboxy-lyase (dehydrating) | ATP + 5-diphosphomevalonate → ADP + Phosphate + CO2 + Isopentenyldiphosphate | cytosol | 4.1.1.33 | - | -
Isopentenyl-diphosphate delta3-delta2-isomerase | Isopentenyldiphosphate ⇌ DMAPP | cytosol | 5.3.3.2 | - | -
Dimethylallyl-diphosphate:isopentenyl-diphosphate | Isopentenyldiphosphate + DMAPP → PPi + Geranyldiphosphate | cytosol | 2.5.1.1, 2.5.1.10, 2.5.1.29 | - | -
Geranyl-diphosphate:isopentenyl-diphosphate geranyltrans-transferase | Isopentenyldiphosphate + Geranyldiphosphate → PPi + Farnesyldiphosphate | cytosol | 2.5.1.1, 2.5.1.10, 2.5.1.29 | - | -
trans,trans-Farnesyl-diphosphate:isopentenyl-diphosphate | Isopentenyldiphosphate + Farnesyldiphosphate → PPi + Geranylgeranyl diphosphate | cytosol | 2.5.1.29 | - | -
Hexaprenyl-pyrophosphate-synthase | 3 Isopentenyldiphosphate + Farnesyldiphosphate → 3 PPi + all-trans-Hexaprenyl diphosphate | cytosol | 2.5.1.83 | - | -
di-trans,poly-cis-Decaprenyl-diphosphate:isopentenyl-diphosphate | 7 Isopentenyldiphosphate + trans,trans,cis-Geranylgeranyl diphosphate → 7 PPi + Bactoprenyl diphosphate | cytosol | 2.5.1.31 | - | -
CTP: 2-C-Methyl-D-erythritol 4-phosphate cytidylyltransferase | CTP + 2-C-methyl-D-erythritol4-phosphate ⇌ PPi + 4--cytidine5-diphospho-2-C-methyl-D-erythritol | cytosol | 2.7.7.60 | - | -
ATP: 4-(Cytidine 5'-diphospho)-2-C-methyl-D-erythritol | ATP + 4--cytidine5-diphospho-2-C-methyl-D-erythritol ⇌ ADP + 2-phospho-4--cytidine5-diphospho-2-C-methyl-D-erythritol | cytosol | 2.7.1.148 | - | -
2-Phospho-4-(cytidine 5'-diphospho)-2-C-methyl-D-erythritol | CMP + 2-C-methyl-D-erythritol2-4-cyclodiphosphate → 2-phospho-4--cytidine5-diphospho-2-C-methyl-D-erythritol | cytosol | 4.6.1.12 | - | -
1-Deoxy-D-xylulose-5-phosphate isomeroreductase | NADP + 2-C-methyl-D-erythritol4-phosphate ⇌ NADPH + H+ + 1-deoxy-D-xylulose5-phosphate | cytosol | 1.1.1.267 | - | -
(E)-4-hydroxy-3-methylbut-2-en-1-yl-diphosphate:oxidized ferredoxinoxidoreductase (hydrating) | 2-C-methyl-D-erythritol2-4-cyclodiphosphate + 2 Reducedferredoxin ⇌ H2O + 1-Hydroxy-2-methyl-2-butenyl 4-diphosphate + 2 Oxidizedferredoxin | cytosol | 1.17.7.1 | - | -
isopentenyl-diphosphate:NAD(P)+ oxidoreductase | NADPH + H+ + 1-Hydroxy-2-methyl-2-butenyl 4-diphosphate → H2O + NADP + Isopentenyldiphosphate | cytosol | 1.17.1.2 | - | -
1-hydroxy-2-methyl-2-(E)-butenyl 4-diphosphate reductase (dmpp) | NADH + H+ + 1-Hydroxy-2-methyl-2-butenyl 4-diphosphate → H2O + NAD + DMAPP | cytosol | 1.17.1.2 | - | -

Subsystem: Terpenoid backbone biosynthesis